MapMan bin: Redox homeostasis > ascorbate-based redox regulation > ascorbate metabolism > L-galactose biosynthesis pathway > L-galactose dehydrogenase (GalDH)
Species: Miscanthus sinensis
Database: MapMan bin assignment (PLAZA 5.0)
Identifier: 10.5.6.1.7
Parent bin: Redox homeostasis > ascorbate-based redox regulation > ascorbate metabolism > L-galactose biosynthesis pathway

Genes assigned to this bin (1):
- Misin15G109300
